Alanine, aspartate and glutamate metabolism in unclassified Lachnoclostridium (metagenomic species pangenome msp_0693)
Subsystem of Gut microbiome atlas model msp_0693, a genome-scale metabolic model of unclassified Lachnoclostridium (metagenomic species pangenome msp_0693). It holds 14 reactions.
The model file names no subsystems; reactions are grouped by the subsystem or pathway that their identifiers have in BiGG, VMH, KEGG or MetaCyc, so a group may be only a fragment of its pathway.

reaction | equation | compartment | EC | gene rule | PMID
rxn00184: L-Glutamate:NADP+ oxidoreductase (deaminating) | NADPH + NH3 + 2-Oxoglutarate + H+ → H2O + NADP + L-Glutamate | cytosol | 1.4.1.3, 1.4.1.4 | - | -
rxn00187: L-Glutamate:ammonia ligase (ADP-forming) | ATP + NH3 + L-Glutamate → ADP + Phosphate + L-Glutamine + H+ | cytosol | 6.3.1.2 | - | -
rxn00085: L-Glutamate:NADP+ oxidoreductase (transaminating) | NADPH + 2-Oxoglutarate + L-Glutamine + H+ → NADP + 2 L-Glutamate | cytosol | 1.4.1.13 | - | -
rxn00260: L-Aspartate:2-oxoglutarate aminotransferase | 2-Oxoglutarate + L-Aspartate ⇌ L-Glutamate + Oxaloacetate | cytosol | 2.6.1.1 | - | -
rxn01204: 4-Aminobutanoate:2-oxoglutarate aminotransferase | 2-Oxoglutarate + GABA ⇌ L-Glutamate + 4-Oxobutanoate | cytosol | 2.6.1.19 | - | -
rxn00189: L-Glutamine amidohydrolase | H2O + L-Glutamine → NH3 + L-Glutamate | cytosol | 3.5.1.2, 3.5.1.38, 6.3.5.5 | - | -
rxn00555: L-Glutamine:D-fructose-6-phosphate aminotransferase (hexose | L-Glutamine + D-fructose-6-phosphate → L-Glutamate + D-Glucosamine phosphate | cytosol | 2.6.1.16 | - | -
rxn00272: L-Alanine:glyoxylate aminotransferase | L-Alanine + Glyoxalate ⇌ Pyruvate + Glycine | cytosol | 2.6.1.44 | - | -
rxn00262: L-Aspartic acid:oxygen oxidoreductase (deaminating) | H2O + O2 + L-Aspartate → NH3 + H2O2 + Oxaloacetate | cytosol | 1.4.3.2, 1.4.3.16 | - | -
rxn00340: L-Aspartate:ammonia ligase (AMP-forming) | ATP + NH3 + L-Aspartate → PPi + AMP + L-Asparagine | cytosol | 6.3.1.1 | - | -
rxn00342: L-Asparagine amidohydrolase | H2O + L-Asparagine → NH3 + L-Aspartate | cytosol | 3.5.1.1, 3.5.1.38 | - | -
rxn00347: L-Aspartate ammonia-lyase | L-Aspartate → NH3 + Fumarate | cytosol | 3.5.1.38, 4.3.1.1 | - | -
rxn01434: L-Citrulline:L-aspartate ligase (AMP-forming) | ATP + L-Aspartate + Citrulline ⇌ PPi + AMP + L-Argininosuccinate | cytosol | 6.3.4.5 | - | -
rxn00802: N-(L-Argininosuccinate) arginie-lyase | L-Argininosuccinate → L-Arginine + Fumarate | cytosol | 4.3.2.1 | - | -